Target: Znf687
Organism: Mus musculus (translated from human by orthology)
Evidence: text mining, prediction, high-throughput screens or automatic expansion of pathway diagrams; not curated as such by hand
Identifier: Q9D2D7
Protein name: Zinc finger protein 687

Text-mined or predicted regulation:
E2f4 (Transcription factor E2F4) regulates transcription of Znf687 [HTRIdb, PAZAR, DoRothEA confidence D; PMID 17531812]
Fos (Protein c-Fos) regulates transcription of Znf687 [ENCODE-proximal, PAZAR, DoRothEA confidence D; PMID 20139302]
Transcription factors without a cited paper, each regulates transcription of Znf687: Cebpa, Egr1, Esr1, Ets1, Foxa1, Hnf4a, Stat1, Tfap2c, Vdr [PAZAR, DoRothEA confidence D]; Cebpz, Deaf1, E2f7, Mynn, Rara, Smad5, Tfdp1 [ReMap, DoRothEA confidence D]; Irf3 [ENCODE-proximal, ReMap, DoRothEA confidence D]; Nfya, Nfyb, Sp1, Sp2 [ENCODE-proximal]; Znf740 [ARACNe-GTEx, ReMap, DoRothEA confidence C]